AGORA2 Eisenbergiella tayi ERR1022439: Unassigned
Organism: Eisenbergiella tayi ERR1022439
4 reactions and 8 genes.

- H+ + Oxaloacetate => CO2 + Pyruvate in the cytosol. Oxaloacetate Decarboxylase (EC 1.1.1.38, 1.1.1.40, 4.1.1.-, 4.1.1.3), encoded by ERR1022439.contigs.RAST.CDS.1395 or (ERR1022439.contigs.RAST.CDS.6197 or ERR1022439.contigs.RAST.CDS.5129 or ERR1022439.contigs.RAST.CDS.1394).
- ATP + D-glycerate => 3-Phospho-D-glycerate + ADP + H+ in the cytosol. ATP:(R)-Glycerate 3-Phosphotransferase Ec:2.7.1.31, encoded by ERR1022439.contigs.RAST.CDS.2829 or (ERR1022439.contigs.RAST.CDS.496 or ERR1022439.contigs.RAST.CDS.4278).
- Isocitrate + NADP+ <=> oxalatosuccinate(3-) + H+ + NADPH in the cytosol. Isocitrate:NADP+ Oxidoreductase (Decarboxylating) Ec:1.1.1.42, encoded by ERR1022439.contigs.RAST.CDS.3296.
- oxalatosuccinate(3-) + H+ => 2-Oxoglutarate + CO2 in the cytosol. Oxalosuccinate:NADP+ Oxidoreductase (Decarboxylating) Ec:1.1.1.42, encoded by ERR1022439.contigs.RAST.CDS.3296.